Chlorella Ohadii GEM (fayazsoleymani/c_ohadii_GEM), a genome-scale metabolic model of Chlorella ohadii: subsystems with one or two reactions (part 7 of 7)

- S-methyl-5-thio-alpha-D-ribose 1-phosphate => 5-(methylsulfanyl)-ribulose 1-phosphate in the cytoplasm. methylthioribose-1-phosphate isomerase;5-methylthioribose-1-phosphate isomerase (EC 5.3.1.23), no gene assigned.
Subsystem: S-methyl-5-thio-alpha-D-ribose 1-phosphate degradation II

- violaxanthin => trans-neoxanthin in the cytoplasm. neoxanthin synthase (EC 5.3.99.9), no gene assigned.
- trans-neoxanthin => 9'-cis-neoxanthin in the cytoplasm. neoxanthin isomerase, no gene assigned.
Subsystem: neoxanthin biosynthesis

- coenzyme A + ATP + stearate => diphosphate + AMP + stearoyl-CoA in the endoplasmicReticulum. long chain fatty acyl-CoA synthetase, encoded by KAI7842012.1.
- coenzyme A + ATP + oleate => oleoyl-CoA + diphosphate + AMP in the endoplasmicReticulum. long chain fatty acyl-CoA synthetase, encoded by KAI7842012.1.
Subsystem: fatty acid synthesis

- sn-glycerol 3-phosphate + Oleoyl-ACPs => [GP1005] LPA(18:1(9Z)/0:0), prokaryotic + Acyl-carrier protein in the chloroplast. glycerol 3-phosphate acyltransferase, encoded by KAI7843474.1.
- Stearoyl-ACPs + sn-glycerol 3-phosphate => [GP1005] LPA(18:0/0:0), prokaryotic + Acyl-carrier protein in the chloroplast. glycerol 3-phosphate acyltransferase, encoded by KAI7843474.1.
Subsystem: lysophosphatidic acid synthesis, chloroplast

- [GP1001] PA(18:1(9Z)/16:0), prokaryotic + H+ + CTP => [GP1301] CDP-DG(18:1(9Z)/16:0), prokaryotic + diphosphate in the chloroplast. CDP-diacylglycerol synthase, encoded by KAI7843445.1.
Subsystem: CDP-diacylglycerol synthesis, chloroplast

- [GP1301] CDP-DG(18:1(9Z)/16:0), prokaryotic + sn-glycerol 3-phosphate => [GP0501] PGP(18:1(9Z)/16:0), prokaryotic + H+ + CMP in the chloroplast. phosphatidylglycerol-phosphate synthase, encoded by KAI7835424.1.
Subsystem: phosphatidylglycerophosphate synthesis, chloroplast

- [GP1001] PA(18:1(9Z)/16:0), prokaryotic + H+ + CTP => [GP1301] CDP-DG(18:1(9Z)/16:0), prokaryotic + diphosphate in the chloroplast. CDP-diacylglycerol synthase, encoded by KAI7843445.1.
Subsystem: CDP-diacylglycerol synthesis, endoplasmic reticulum

- [GP1301] CDP-DG(18:1(9Z)/16:0), prokaryotic + myo-inositol => [GP0601] PI(18:1(9Z)/16:0) + H+ + CMP in the chloroplast. phosphatidylinositol synthase, encoded by KAI7835388.1.
Subsystem: phosphatidylinositol synthesis, endoplasmic reticulum

- [GL0201] DG(18:0/18:1(9Z)) + CDP-ethanolamine => [GP0201] PE(18:0/18:1(9Z)) + H+ + CMP in the endoplasmicReticulum. ethanolaminephosphotransferase, no gene assigned.
- [GL0201] DG(18:1(9Z)/18:1(9Z)) + CDP-ethanolamine => [GP0201] PE(18:1(9Z)/18:1(9Z)) + H+ + CMP in the endoplasmicReticulum. ethanolaminephosphotransferase, no gene assigned.
Subsystem: phosphatidylethanolamine synthesis, endoplasmic reticulum

- H+ + NADPH + (2E)-2-ethylidene-4-hydroxy-5-methyl-3(2H)-furanone => NADP+ + homofuraneol in the mitochondrion. (2E)-2-ethylidene-4-hydroxy-5-methyl-3(2H)-furanone reductase_mitochondrion (EC 1.3.1.105), encoded by KAI7838708.1 or KAI7842038.1 or KAI7845014.1.
Subsystem: homofuraneol biosynthesis

- D-glucopyranose-6-phosphate => alpha-D-glucopyranose 1-phosphate in the cytoplasm. phosphoglucomutase;alpha-phosphoglucomutase (EC 5.4.2.2), encoded by KAI7841900.1 and KAI7844144.1.
- alpha-D-glucopyranose 1-phosphate + H+ + ATP => diphosphate + ADP-alpha-D-glucose in the cytoplasm. glucose 1-phosphate adenylyltransferase;ADP-glucose pyrophosphorylase;glucose-1-phosphate adenylyltransferase_cytoplasm (EC 2.7.7.27), encoded by KAI7839496.1 and KAI7842730.1 and KAI7843515.1.
Subsystem: glycogen biosynthesis I (from ADP-D-Glucose)

- arsenic triglutathione + 2 Red-Thioredoxin + 2 S-adenosyl-L-methionine + H2O => 2 S-adenosyl-L-homocysteine + dimethylarsonite + 3 glutathione + 2 Ox-Thioredoxin in the lysosomeVacuole. S-adenosyl-L-methionine:arsenite As-methyltransferase_lysosomeVacuole (EC 2.1.1.137), encoded by KAI7839437.1 or KAI7840913.1.
Subsystem: arsenate detoxification I (mammalian)

- ATP + L-aspartate => ADP + L-aspartyl-4-phosphate in the mitochondrion. aspartokinase;aspartate kinase I;aspartate kinase II;aspartate kinase III_mitochondrion (EC 2.7.2.4), encoded by KAI7836463.1 and KAI7842465.1 and KAI7842466.1 and KAI7846055.1.
- H+ + NADPH + L-aspartyl-4-phosphate => phosphate + NADP+ + L-aspartate 4-semialdehyde in the mitochondrion. aspartate-semialdehyde dehydrogenase;aspartate semialdehyde dehydrogenase;aspartate-beta-semialdehyde dehydrogenase (EC 1.2.1.11), encoded by KAI7841084.1.
Subsystem: ectoine biosynthesis

- ATP + L-aspartate => ADP + L-aspartyl-4-phosphate in the mitochondrion. aspartokinase;aspartate kinase I;aspartate kinase II;aspartate kinase III_mitochondrion (EC 2.7.2.4), encoded by KAI7836463.1 and KAI7842465.1 and KAI7842466.1 and KAI7846055.1.
- H+ + NADPH + L-aspartyl-4-phosphate => phosphate + NADP+ + L-aspartate 4-semialdehyde in the mitochondrion. aspartate-semialdehyde dehydrogenase;aspartate semialdehyde dehydrogenase;aspartate-beta-semialdehyde dehydrogenase (EC 1.2.1.11), encoded by KAI7841084.1.
Subsystem: grixazone biosynthesis

- ATP + L-aspartate => ADP + L-aspartyl-4-phosphate in the mitochondrion. aspartokinase;aspartate kinase I;aspartate kinase II;aspartate kinase III_mitochondrion (EC 2.7.2.4), encoded by KAI7836463.1 and KAI7842465.1 and KAI7842466.1 and KAI7846055.1.
- H+ + NADPH + L-aspartyl-4-phosphate => phosphate + NADP+ + L-aspartate 4-semialdehyde in the mitochondrion. aspartate-semialdehyde dehydrogenase;aspartate semialdehyde dehydrogenase;aspartate-beta-semialdehyde dehydrogenase (EC 1.2.1.11), encoded by KAI7841084.1.
Subsystem: norspermidine biosynthesis

- ATP + L-aspartate => ADP + L-aspartyl-4-phosphate in the mitochondrion. aspartokinase;aspartate kinase I;aspartate kinase II;aspartate kinase III_mitochondrion (EC 2.7.2.4), encoded by KAI7836463.1 and KAI7842465.1 and KAI7842466.1 and KAI7846055.1.
- H+ + NADPH + L-aspartyl-4-phosphate => phosphate + NADP+ + L-aspartate 4-semialdehyde in the mitochondrion. aspartate-semialdehyde dehydrogenase;aspartate semialdehyde dehydrogenase;aspartate-beta-semialdehyde dehydrogenase (EC 1.2.1.11), encoded by KAI7841084.1.
Subsystem: spermidine biosynthesis II

- H+ + NADH-P-OR-NOP + 4-hydroxy-5-methyl-2-methylene-3(2H)-furanone => NAD-P-OR-NOP + CPD-10198 in the mitochondrion. 4-hydroxy-5-methyl-2-methylene-3(2H)-furanone reductase_mitochondrion (EC 1.3.1.105), encoded by KAI7838708.1 or KAI7842038.1 or KAI7845014.1.
Subsystem: furaneol and mesifurane biosynthesis

- H2O + MALTOSE => 2 Glucopyranose in the endoplasmicReticulum. alpha-glucosidase_endoplasmicReticulum (EC 3.2.1.20), encoded by KAI7835549.1 or KAI7837976.1 or KAI7842556.1.
Subsystem: starch degradation I

- H+ + 2 pyruvate => (S)-2-acetolactate + CO2 in the cytoplasm. acetolactate synthase;(S)-2-acetolactate synthase;pyruvate:pyruvate acetaldehydetransferase (decarboxylating);alpha-acetolactate synthase_cytoplasm (EC 2.2.1.6), encoded by KAI7836323.1 and KAI7837666.1 and KAI7837667.1 and KAI7844557.1.
Subsystem: pyruvate fermentation to (R)-acetoin I

- H+ + 2 pyruvate => (S)-2-acetolactate + CO2 in the cytoplasm. acetolactate synthase;(S)-2-acetolactate synthase;pyruvate:pyruvate acetaldehydetransferase (decarboxylating);alpha-acetolactate synthase_cytoplasm (EC 2.2.1.6), encoded by KAI7836323.1 and KAI7837666.1 and KAI7837667.1 and KAI7844557.1.
Subsystem: pyruvate fermentation to (S)-acetoin

- 6 H+ + 2 S-adenosyl-L-methionine + Fe4S4-Cluster-Protein + Octanoylated-domains + 2 Reduced-ferredoxins => 2 5'-deoxyadenosine + 2 L-methionine + 2 sulfide(2-) + Dihydro-Lipoyl-Proteins + 4 Fe2+ + Iron-Sulfur-Cluster-Scaffold-Proteins + 2 Oxidized-ferredoxins in the mitochondrion. lipoyl synthase_mitochondrion (EC 2.8.1.8), encoded by KAI7835371.1 and KAI7838168.1.
- Octanoyl-ACPs + Lipoyl-Protein-L-Lysine => H+ + Acyl-carrier protein + Octanoylated-domains in the chloroplast. LIPoyl ligase 2;octanoyl transferase_chloroplast (EC 2.3.1.181), encoded by KAI7838568.1 or KAI7845646.1.
Subsystem: lipoate biosynthesis and incorporation I

- 6 H+ + 2 S-adenosyl-L-methionine + Fe4S4-Cluster-Protein + Octanoylated-domains + 2 Reduced-ferredoxins => 2 5'-deoxyadenosine + 2 L-methionine + 2 sulfide(2-) + Dihydro-Lipoyl-Proteins + 4 Fe2+ + Iron-Sulfur-Cluster-Scaffold-Proteins + 2 Oxidized-ferredoxins in the mitochondrion. lipoyl synthase_mitochondrion (EC 2.8.1.8), encoded by KAI7835371.1 and KAI7838168.1.
Subsystem: lipoate biosynthesis and incorporation II

- 6 H+ + 2 S-adenosyl-L-methionine + Fe4S4-Cluster-Protein + Octanoylated-domains + 2 Reduced-ferredoxins => 2 5'-deoxyadenosine + 2 L-methionine + 2 sulfide(2-) + Dihydro-Lipoyl-Proteins + 4 Fe2+ + Iron-Sulfur-Cluster-Scaffold-Proteins + 2 Oxidized-ferredoxins in the mitochondrion. lipoyl synthase_mitochondrion (EC 2.8.1.8), encoded by KAI7835371.1 and KAI7838168.1.
Subsystem: lipoate biosynthesis and incorporation III (Bacillus)

- ATP + citrate + coenzyme A => ADP + oxaloacetate + phosphate + acetyl-CoA in the mitochondrion. ATP-citrate lyase;ATP-citrate synthase_mitochondrion (EC 2.3.3.8), encoded by KAI7836807.1 and KAI7841295.1.
Subsystem: acetyl-CoA biosynthesis III (from citrate)

- H2O + (indol-3-yl)acetamide => ammonium + (indol-3-yl)acetate in the peroxisome. indoleacetamide hydrolase;indole-3-acetamide amidohydrolase;indole-3-acetamide amidase_peroxisome (EC 3.5.1.4), encoded by KAI7835483.1 or KAI7841639.1.
Subsystem: indole-3-acetate biosynthesis III (bacteria)

- H2O + (indol-3-yl)acetamide => ammonium + (indol-3-yl)acetate in the peroxisome. indoleacetamide hydrolase;indole-3-acetamide amidohydrolase;indole-3-acetamide amidase_peroxisome (EC 3.5.1.4), encoded by KAI7835483.1 or KAI7841639.1.
Subsystem: indole-3-acetate biosynthesis IV (bacteria)

- (S)-malate + NAD+ => NADH + H+ + oxaloacetate in the cytoplasm. malate dehydrogenase;malate dehydrogenase (NAD-linked);malate dehydrogenase (NAD)_cytoplasm (EC 1.1.1.37), encoded by KAI7836927.1 or (KAI7836254.1 and KAI7845353.1) or KAI7845195.1.
- L-glutamate + oxaloacetate => 2-oxoglutarate + L-aspartate in the mitochondrion. aspartate aminotransferase;aspartate transaminase_mitochondrion (EC 2.6.1.1), encoded by KAI7836238.1 or KAI7843901.1.
Subsystem: anaerobic energy metabolism (invertebrates, cytosol)

- (S)-malate + NAD+ => NADH + H+ + oxaloacetate in the cytoplasm. malate dehydrogenase;malate dehydrogenase (NAD-linked);malate dehydrogenase (NAD)_cytoplasm (EC 1.1.1.37), encoded by KAI7836927.1 or (KAI7836254.1 and KAI7845353.1) or KAI7845195.1.
- L-glutamate + oxaloacetate => 2-oxoglutarate + L-aspartate in the mitochondrion. aspartate aminotransferase;aspartate transaminase_mitochondrion (EC 2.6.1.1), encoded by KAI7836238.1 or KAI7843901.1.
Subsystem: malate/L-aspartate shuttle pathway

- ATP + adenosine 5'-phosphosulfate => 3'-phosphoadenylyl-sulfate + H+ + ADP in the cytoplasm. adenylyl-sulfate kinase;APS kinase;adenylylsulfate kinase_cytoplasm (EC 2.7.1.25), encoded by KAI7845967.1 or KAI7839658.1 or KAI7839659.1.
- diphosphate + adenosine 5'-phosphosulfate => H+ + ATP + sulfate in the cytoplasm. sulfate adenylyltransferase;ATP sulfurylase (EC 2.7.7.4), encoded by KAI7837374.1 or KAI7842613.1 or KAI7837089.1 or KAI7840385.1 or KAI7840718.1.
Subsystem: sulfate activation for sulfonation

- Mannosyl5-N-Glycans + UDP-N-acetyl-alpha-D-glucosamine => H+ + UDP + Mannosyl5-N-acetyl-glucosamine2-R in the mitochondrion. alpha-1,3-mannosyl-glycoprotein 2-beta-N-acetylglucosaminyltransferase_mitochondrion (EC 2.4.1.101), encoded by KAI7838891.1 or KAI7840199.1.
Subsystem: complex N-linked glycan biosynthesis (vertebrates)

- H2O + Palmitoyl-ACPs => H+ + Acyl-carrier protein + palmitate in the mitochondrion. RXN-9549_mitochondrion (EC 3.1.2.14), encoded by (KAI7835373.1 and KAI7839836.1 and KAI7841988.1) or KAI7844434.1.
Subsystem: mycobacterial sulfolipid biosynthesis

- oxygen + H2O + spermidine => 4-aminobutanal + propane-1,3-diamine + hydrogen peroxide in the cytoplasm. spermidine oxidase_cytoplasm (EC 1.5.3.14), encoded by KAI7839245.1 or KAI7844576.1 or KAI7845407.1.
Subsystem: spermine and spermidine degradation II

- 2 FERROCYTOCHROME-B5 + 2 H+ + oxygen + stearoyl-CoA => 2 FERRICYTOCHROME-B5 + oleoyl-CoA + 2 H2O in the endoplasmicReticulum. stearoyl-CoA Delta9-desaturase;stearoyl-CoA 9-desaturase_endoplasmicReticulum (EC 1.14.19.1), encoded by KAI7845853.1 or KAI7836294.1.
Subsystem: oleate biosynthesis II (animals and fungi)

- H2O + NAD+ + glutarate semialdehyde => 2 H+ + NADH + glutarate in the endoplasmicReticulum. GLUTARATE-SEMIALDEHYDE-DEHYDROGENASE-RXN_endoplasmicReticulum, encoded by KAI7841070.1 or KAI7843680.1.
Subsystem: L-lysine degradation III

- L-cysteine + O-succinyl-L-homoserine => H+ + succinate + L-cystathionine in the chloroplast. cystathionine gamma-synthase;O-succinylhomoserine(thiol)-lyase;cystathionine gamma-lyase_chloroplast (EC 2.5.1.48), encoded by KAI7839042.1 or KAI7840160.1 or KAI7841107.1.
Subsystem: L-cysteine biosynthesis VI (from L-methionine)

- H2O + Digalactosylceramide => D-Galactose + Galactosylceramide in the extracellular. Digalactosylceramide galactohydrolase_extracellular, encoded by KAI7846119.1 or KAI7846122.1.
Subsystem: Sphingolipid metabolism

- H2O + Digalactosyl-diacylglycerol => D-Galactose + 1,2-Diacyl-3-beta-D-galactosyl-sn-glycerol in the extracellular. Digalactosyl-diacylglycerol galactohydrolase_extracellular, encoded by KAI7846119.1 or KAI7846122.1.
- phosphoric acid + glycerol => sn-glycerol 3-phosphate + H2O in the cytoplasm. sn-glycerol-3-phosphate phosphohydrolase, encoded by KAI7840608.1.
Subsystem: Glycerolipid metabolism

- acetyl-CoA + CO2 + NADPH => coenzyme A + NADP+ + pyruvate in the cytoplasm. pyruvate dehydrogenase (NADP+) (EC 1.2.1.51), encoded by KAI7839642.1 or KAI7839639.1.
Subsystem: acetyl-CoA biosynthesis II (NADP-dependent pyruvate dehydrogenase)

- diphosphate + adenosine 5'-phosphosulfate => H+ + ATP + sulfate in the cytoplasm. sulfate adenylyltransferase;ATP sulfurylase (EC 2.7.7.4), encoded by KAI7837374.1 or KAI7842613.1 or KAI7837089.1 or KAI7840385.1 or KAI7840718.1.
Subsystem: dissimilatory sulfate reduction I (to hydrogen sufide))

- diphosphate + adenosine 5'-phosphosulfate => H+ + ATP + sulfate in the cytoplasm. sulfate adenylyltransferase;ATP sulfurylase (EC 2.7.7.4), encoded by KAI7837374.1 or KAI7842613.1 or KAI7837089.1 or KAI7840385.1 or KAI7840718.1.
Subsystem: dissimilatory sulfate reduction II (to thiosulfate)

- diphosphate + adenosine 5'-phosphosulfate => H+ + ATP + sulfate in the cytoplasm. sulfate adenylyltransferase;ATP sulfurylase (EC 2.7.7.4), encoded by KAI7837374.1 or KAI7842613.1 or KAI7837089.1 or KAI7840385.1 or KAI7840718.1.
Subsystem: sulfite oxidation III

- (S)-3-methyl-2-oxopentanoate + L-glutamate => 2-oxoglutarate + L-isoleucine in the cytoplasm. L-isoleucine:2-oxoglutarate aminotransferase;branched-chain-amino-acid aminotransferase;isoleucine transaminase (EC 2.6.1.42), encoded by KAI7837354.1 or KAI7843526.1.
Subsystem: L-isoleucine biosynthesis V

- (S)-3-methyl-2-oxopentanoate + L-glutamate => 2-oxoglutarate + L-isoleucine in the cytoplasm. L-isoleucine:2-oxoglutarate aminotransferase;branched-chain-amino-acid aminotransferase;isoleucine transaminase (EC 2.6.1.42), encoded by KAI7837354.1 or KAI7843526.1.
Subsystem: L-isoleucine degradation I

- (S)-3-methyl-2-oxopentanoate + L-glutamate => 2-oxoglutarate + L-isoleucine in the cytoplasm. L-isoleucine:2-oxoglutarate aminotransferase;branched-chain-amino-acid aminotransferase;isoleucine transaminase (EC 2.6.1.42), encoded by KAI7837354.1 or KAI7843526.1.
Subsystem: L-isoleucine degradation II

- H+ + FORMYL-THF-GLU-N => 5-10-METHENYL-THF-GLU-N + H2O in the cytoplasm. methenyltetrahydrofolate cyclohydrolase;methenyl tetrahydrofolate cyclohydrolase;5,10-methenyl-tetrahydropteroyl-[gamma-Glu] 5-hydrolase (decyclizing);5,10-methenyltetrahydrofolate 5-hydrolase (decyclizing), encoded by KAI7838192.1 and KAI7845704.1.
- FORMYL-THF-GLU-N + H+ => H2O + 5-10-METHENYL-THF-GLU-N in the mitochondrion. methenyltetrahydrofolate cyclohydrolase;methenyl tetrahydrofolate cyclohydrolase;5,10-methenyl-tetrahydropteroyl-[gamma-Glu] 5-hydrolase (decyclizing);5,10-methenyltetrahydrofolate 5-hydrolase (decyclizing)_mitochondrion, encoded by KAI7845206.1.
Subsystem: L-histidine degradation III

- carbamoyl phosphate + ADP => carbamate + ATP in the cytoplasm. carbamate kinase;carbamate phosphorylase, encoded by KAI7845224.1 or KAI7845346.1.
Subsystem: allantoin degradation IV (anaerobic)

- D-glucopyranose-6-phosphate => alpha-D-glucopyranose 1-phosphate in the cytoplasm. phosphoglucomutase;alpha-phosphoglucomutase (EC 5.4.2.2), encoded by KAI7841900.1 and KAI7844144.1.
Subsystem: GDP-glucose biosynthesis

- D-glucopyranose-6-phosphate => alpha-D-glucopyranose 1-phosphate in the cytoplasm. phosphoglucomutase;alpha-phosphoglucomutase (EC 5.4.2.2), encoded by KAI7841900.1 and KAI7844144.1.
- D-glucopyranose-6-phosphate => 6-O-phosphonato-beta-D-fructofuranose in the cytoplasm. glucose-6-phosphate isomerase;phosphoglucose isomerase;phosphohexose isomerase;glucose 6-phosphate isomerase;Glucose-6-phosphate isomerase (EC 5.3.1.9), encoded by KAI7835527.1 and KAI7837397.1. Closed in the default model.
Subsystem: chitin biosynthesis

- D-glucopyranose-6-phosphate => alpha-D-glucopyranose 1-phosphate in the cytoplasm. phosphoglucomutase;alpha-phosphoglucomutase (EC 5.4.2.2), encoded by KAI7841900.1 and KAI7844144.1.
Subsystem: glycogen biosynthesis III (from alpha-maltose 1-phosphate)

- D-glucopyranose-6-phosphate => alpha-D-glucopyranose 1-phosphate in the cytoplasm. phosphoglucomutase;alpha-phosphoglucomutase (EC 5.4.2.2), encoded by KAI7841900.1 and KAI7844144.1.
Subsystem: glycogen degradation I

- D-glucopyranose-6-phosphate => alpha-D-glucopyranose 1-phosphate in the cytoplasm. phosphoglucomutase;alpha-phosphoglucomutase (EC 5.4.2.2), encoded by KAI7841900.1 and KAI7844144.1.
Subsystem: glycogen degradation II

- D-glucopyranose-6-phosphate => alpha-D-glucopyranose 1-phosphate in the cytoplasm. phosphoglucomutase;alpha-phosphoglucomutase (EC 5.4.2.2), encoded by KAI7841900.1 and KAI7844144.1.
Subsystem: starch degradation III

- D-glucopyranose-6-phosphate => alpha-D-glucopyranose 1-phosphate in the cytoplasm. phosphoglucomutase;alpha-phosphoglucomutase (EC 5.4.2.2), encoded by KAI7841900.1 and KAI7844144.1.
Subsystem: starch degradation V

- D-glucopyranose-6-phosphate => alpha-D-glucopyranose 1-phosphate in the cytoplasm. phosphoglucomutase;alpha-phosphoglucomutase (EC 5.4.2.2), encoded by KAI7841900.1 and KAI7844144.1.
Subsystem: streptomycin biosynthesis

- D-glucopyranose-6-phosphate => alpha-D-glucopyranose 1-phosphate in the cytoplasm. phosphoglucomutase;alpha-phosphoglucomutase (EC 5.4.2.2), encoded by KAI7841900.1 and KAI7844144.1.
- D-glucopyranose-6-phosphate => 6-O-phosphonato-beta-D-fructofuranose in the cytoplasm. glucose-6-phosphate isomerase;phosphoglucose isomerase;phosphohexose isomerase;glucose 6-phosphate isomerase;Glucose-6-phosphate isomerase (EC 5.3.1.9), encoded by KAI7835527.1 and KAI7837397.1. Closed in the default model.
Subsystem: sucrose degradation IV (sucrose phosphorylase)

- D-glucopyranose-6-phosphate => alpha-D-glucopyranose 1-phosphate in the cytoplasm. phosphoglucomutase;alpha-phosphoglucomutase (EC 5.4.2.2), encoded by KAI7841900.1 and KAI7844144.1.
Subsystem: trehalose degradation V

- L-alanine + hydroxypyruvate => L-serine + pyruvate in the cytoplasm. serine--pyruvate aminotransferase;serine-pyruvate aminotransferase (EC 2.6.1.51), encoded by KAI7845829.1.
- glycine + Hydroxypyruvate => L-serine + glyoxylate in the mitochondrion. L-serine:glyoxylate aminotransferase, encoded by KAI7845835.1. Closed in the default model.
Subsystem: L-serine biosynthesis II

- CO2 + H2O => H+ + hydrogencarbonate in the cytoplasm. beta-carbonic anhydrase;carbonate dehydratase (EC 4.2.1.1), encoded by KAI7838875.1 or KAI7839446.1 or KAI7846013.1 or KAI7846014.1.
- phosphoenolpyruvate + hydrogencarbonate => phosphate + oxaloacetate in the cytoplasm. phosphoenolpyruvate carboxylase (EC 4.1.1.31), encoded by KAI7840423.1 or KAI7840424.1 or KAI7846334.1. Closed in the default model.
Subsystem: CO2 fixation into oxaloacetate (anaplerotic)

- coenzyme A + pyruvate => acetyl-CoA + formate in the cytoplasm. pyruvate formate lyase;pyruvate formate-lyase (EC 2.3.1.54), encoded by KAI7843502.1.
Subsystem: pyruvate fermentation to acetate IV

- coenzyme A + pyruvate => acetyl-CoA + formate in the cytoplasm. pyruvate formate lyase;pyruvate formate-lyase (EC 2.3.1.54), encoded by KAI7843502.1.
- coenzyme A + NAD+ + Acetaldehyde => acetyl-CoA + NADH + H+ in the cytoplasm. acylating aldehyde dehydrogenase;acetaldehyde dehydrogenase;acetaldehyde dehydrogenase (acetylating);acetaldehyde dehydrogenase (acylating) (EC 1.2.1.10), encoded by KAI7843832.1. Closed in the default model.
Subsystem: pyruvate fermentation to ethanol I

- NAD-P-OR-NOP + Plastoquinols => H+ + NADH-P-OR-NOP + PLASTOQUINONE in the chloroplast. NAD(P)H: plastoquinone dehydrogenase (EC 1.6.5.2), encoded by KAI7841455.1 or KAI7846469.1 or KAI7836386.1 or KAI7836387.1 or KAI7837412.1 or KAI7837687.1 or KAI7837688.1.
Subsystem: superpathway of photosynthetic hydrogen production

- 4 H+ + Ubiquinols + NAD+ => Ubiquinones + NADH in the mitochondrion. NADH dehydrogenase;NADH-ubiquinone oxidoreductase;proton-translocating NADH-quinone oxidoreductase;NADH:ubiquinone oxidoreductase (H+-transporting) (EC 7.1.1.2), encoded by (KAI7835770.1 and KAI7840320.1 and KAI7842023.1 and KAI7842350.1 and KAI7842375.1 and KAI7843340.1 and KAI7845002.1 and KAI7846468.1) or KAI7835796.1 or KAI7837295.1 or KAI7838730.1 or KAI7838973.1.
Subsystem: Fe(II) oxidation

- 4 H+ + Ubiquinols + NAD+ => Ubiquinones + NADH in the mitochondrion. NADH dehydrogenase;NADH-ubiquinone oxidoreductase;proton-translocating NADH-quinone oxidoreductase;NADH:ubiquinone oxidoreductase (H+-transporting) (EC 7.1.1.2), encoded by (KAI7835770.1 and KAI7840320.1 and KAI7842023.1 and KAI7842350.1 and KAI7842375.1 and KAI7843340.1 and KAI7845002.1 and KAI7846468.1) or KAI7835796.1 or KAI7837295.1 or KAI7838730.1 or KAI7838973.1.
Subsystem: NADH to cytochrome bd oxidase electron transfer I

- 4 H+ + Ubiquinols + NAD+ => Ubiquinones + NADH in the mitochondrion. NADH dehydrogenase;NADH-ubiquinone oxidoreductase;proton-translocating NADH-quinone oxidoreductase;NADH:ubiquinone oxidoreductase (H+-transporting) (EC 7.1.1.2), encoded by (KAI7835770.1 and KAI7840320.1 and KAI7842023.1 and KAI7842350.1 and KAI7842375.1 and KAI7843340.1 and KAI7845002.1 and KAI7846468.1) or KAI7835796.1 or KAI7837295.1 or KAI7838730.1 or KAI7838973.1.
Subsystem: NADH to cytochrome bo oxidase electron transfer I

- ADP + 4 H+ + phosphate => ATP + H2O in the mitochondrion. ATP synthase;ATP hydrolase;H+-translocating V-ATPase (EC 7.1.2.2), encoded by KAI7836818.1 and KAI7837600.1 and KAI7838009.1 and KAI7839439.1 and KAI7839457.1 and KAI7839689.1 and KAI7839690.1 and KAI7840564.1 and KAI7841121.1 and KAI7842571.1 and KAI7842587.1 and KAI7843021.1 and KAI7843508.1 and KAI7843748.1.
Subsystem: ATP biosynthesis

- ADP + phosphate + succinyl-CoA => ATP + coenzyme A + succinate in the mitochondrion. succinyl-CoA synthetase;succinyl-CoA ligase;succinate-CoA ligase;succinyl-CoA synthetase (ADP-forming);Succinyl-CoA ligase (EC 6.2.1.5), encoded by KAI7836378.1 and KAI7836379.1 and KAI7839672.1.
- coenzyme A + NAD+ + pyruvate => acetyl-CoA + CO2 + NADH in the cytoplasm. pyruvate dehydrogenase (EC 1.2.1.104), encoded by KAI7839906.1 and KAI7839908.1 and KAI7841585.1 and KAI7843060.1 and KAI7844732.1 and KAI7846180.1. Closed in the default model.
Subsystem: pyruvate fermentation to acetate V

- ammonium + L-citrulline => L-arginine + H2O in the cytoplasm. arginine deiminase (EC 3.5.3.6), encoded by KAI7836350.1.
Subsystem: L-arginine degradation V (arginine deiminase pathway)

- L-glutamate + 3-phenyl-2-oxopropanoate => 2-oxoglutarate + L-phenylalanine in the cytoplasm. phenylalanine transaminase;glutamate:phenylalanine aminotransferase;L-phenylalanine:2-oxoglutarate aminotransferase;L-phenylalanine aminotransferase;L-phenylalanine transaminase;glutamate:phenylpyruvate aminotransferase (EC 2.6.1.1, 2.6.1.57, 2.6.1.27), encoded by (KAI7836238.1 and KAI7840509.1 and KAI7843901.1 and KAI7844946.1) or KAI7841624.1 or KAI7842681.1.
Subsystem: L-phenylalanine degradation II (anaerobic)

- L-glutamate + 3-phenyl-2-oxopropanoate => 2-oxoglutarate + L-phenylalanine in the cytoplasm. phenylalanine transaminase;glutamate:phenylalanine aminotransferase;L-phenylalanine:2-oxoglutarate aminotransferase;L-phenylalanine aminotransferase;L-phenylalanine transaminase;glutamate:phenylpyruvate aminotransferase (EC 2.6.1.1, 2.6.1.57, 2.6.1.27), encoded by (KAI7836238.1 and KAI7840509.1 and KAI7843901.1 and KAI7844946.1) or KAI7841624.1 or KAI7842681.1.
Subsystem: L-phenylalanine degradation III

- L-glutamate + 3-phenyl-2-oxopropanoate => 2-oxoglutarate + L-phenylalanine in the cytoplasm. phenylalanine transaminase;glutamate:phenylalanine aminotransferase;L-phenylalanine:2-oxoglutarate aminotransferase;L-phenylalanine aminotransferase;L-phenylalanine transaminase;glutamate:phenylpyruvate aminotransferase (EC 2.6.1.1, 2.6.1.57, 2.6.1.27), encoded by (KAI7836238.1 and KAI7840509.1 and KAI7843901.1 and KAI7844946.1) or KAI7841624.1 or KAI7842681.1.
Subsystem: L-phenylalanine degradation VI (Stickland reaction)

- ammonia + hydrogen peroxide + oxaloacetate => L-aspartate + oxygen + H2O in the cytoplasm. L-Aspartic acid:oxygen oxidoreductase (deaminating), encoded by KAI7838952.1.
- L-glutamate + H+ + NADPH => 2 H2O + NADP+ + (S)-1-pyrroline-5-carboxylate in the mitochondrion. (S)-1-pyrroline-5-carboxylate:NADP+ oxidoreductase, encoded by KAI7844426.1.
Subsystem: Alanine, aspartate and glutamate metabolism

- 3-phospho-D-glyceroyl phosphate + NADPH + H+ => phosphoric acid + NADP+ + D-glyceraldehyde 3-phosphate in the cytoplasm. D-glyceraldehyde-3-phosphate:NADP+ oxidoreductase (phosphorylating), encoded by KAI7837751.1 or KAI7839438.1.
Subsystem: Carbon fixation in photosynthetic organisms

- beta-D-Fructose 6-phosphate => D-Mannose 6-phosphate in the cytoplasm. D-mannose-6-phosphate aldose-ketose-isomerase, encoded by KAI7837538.1.
Subsystem: O-Antigen nucleotide sugar biosynthesis

- L-glutamate + oxaloacetate => 2-oxoglutarate + L-aspartate in the mitochondrion. aspartate aminotransferase;aspartate transaminase_mitochondrion (EC 2.6.1.1), encoded by KAI7836238.1 or KAI7843901.1.
Subsystem: L-aspartate biosynthesis

- L-glutamate + oxaloacetate => 2-oxoglutarate + L-aspartate in the mitochondrion. aspartate aminotransferase;aspartate transaminase_mitochondrion (EC 2.6.1.1), encoded by KAI7836238.1 or KAI7843901.1.
Subsystem: L-aspartate degradation I

- L-glutamate + oxaloacetate => 2-oxoglutarate + L-aspartate in the mitochondrion. aspartate aminotransferase;aspartate transaminase_mitochondrion (EC 2.6.1.1), encoded by KAI7836238.1 or KAI7843901.1.
Subsystem: L-glutamate degradation II

- L-glutamate + 4-methyl-2-oxopentanoate => L-leucine + 2-oxoglutarate in the mitochondrion. L-leucine:2-oxoglutarate aminotransferase;leucine aminotransferase;leucine transaminase_mitochondrion (EC 2.6.1.6, 2.6.1.42), encoded by KAI7837354.1 or KAI7843526.1.
Subsystem: L-leucine degradation III

- L-glutamate + 4-methyl-2-oxopentanoate => L-leucine + 2-oxoglutarate in the mitochondrion. L-leucine:2-oxoglutarate aminotransferase;leucine aminotransferase;leucine transaminase_mitochondrion (EC 2.6.1.6, 2.6.1.42), encoded by KAI7837354.1 or KAI7843526.1.
Subsystem: L-leucine degradation IV (Stickland reaction)

- 2 H+ + oxygen + 2 Reduced-ferredoxins + zeaxanthin => antheraxanthin + H2O + 2 Oxidized-ferredoxins in the chloroplast. zeaxanthin epoxidase, encoded by KAI7846026.1. Closed in the default model.
- antheraxanthin + 2 H+ + oxygen + 2 Reduced-ferredoxins => violaxanthin + H2O + 2 Oxidized-ferredoxins in the chloroplast. antheraxanthin epoxidase, encoded by KAI7846026.1. Closed in the default model.
Subsystem: violaxanthin, antheraxanthin and zeaxanthin interconversion

- acetyl-CoA + Propionate => acetate + Propionyl-CoA in the cytoplasm. propionate CoA-transferase;propanoate-CoA transferase (EC 2.8.3.1), encoded by KAI7836601.1. Closed in the default model.
Subsystem: fermentation to 2-methylbutanoate

- acetyl-CoA + Propionate => acetate + Propionyl-CoA in the cytoplasm. propionate CoA-transferase;propanoate-CoA transferase (EC 2.8.3.1), encoded by KAI7836601.1. Closed in the default model.
Subsystem: pyruvate fermentation to propanoate II (acrylate pathway)

- NAD+ + H2O + 2-Chloroethanal => NADH + 2 H+ + Chloroacetic acid in the cytoplasm. chloroacetaldehyde dehydrogenase, encoded by KAI7838277.1 or KAI7843054.1 or KAI7845087.1. Closed in the default model.
- H2O + NAD+ + 2-Chloroethanal => 2 H+ + NADH + Chloroacetic acid in the endoplasmicReticulum. chloroacetaldehyde dehydrogenase_endoplasmicReticulum, encoded by KAI7843680.1. Closed in the default model.
Subsystem: 1,2-dichloroethane degradation

- NADP+ + Dihydrofolate => NADPH + H+ + Folate in the cytoplasm. dihydrofolate:NADP+ oxidoreductase, encoded by KAI7835631.1 or KAI7835628.1. Closed in the default model.
- NAD+ + Dihydrofolate => NADH + H+ + Folate in the cytoplasm. dihydrofolate:NAD+ oxidoreductase, encoded by KAI7835631.1 or KAI7835628.1. Closed in the default model.
Subsystem: One carbon pool by folate

- H2O + UDP => H+ + phosphate + UMP in the mitochondrion. UDP phosphatase_mitochondrion (EC 3.6.1.6), encoded by KAI7836039.1 or KAI7844404.1. Closed in the default model.
- UTP + H2O + ATP + L-glutamine => phosphate + 2 H+ + ADP + L-glutamate + CTP in the cytoplasm. CTP synthetase;CTP synthase (EC 6.3.4.2), encoded by KAI7835726.1. Closed in the default model.
Subsystem: UTP and CTP dephosphorylation I

- coenzyme A + NAD+ + Acetaldehyde => acetyl-CoA + NADH + H+ in the cytoplasm. acylating aldehyde dehydrogenase;acetaldehyde dehydrogenase;acetaldehyde dehydrogenase (acetylating);acetaldehyde dehydrogenase (acylating) (EC 1.2.1.10), encoded by KAI7843832.1. Closed in the default model.
Subsystem: 2-aminoethylphosphonate degradation I

- coenzyme A + NAD+ + Acetaldehyde => acetyl-CoA + NADH + H+ in the cytoplasm. acylating aldehyde dehydrogenase;acetaldehyde dehydrogenase;acetaldehyde dehydrogenase (acetylating);acetaldehyde dehydrogenase (acylating) (EC 1.2.1.10), encoded by KAI7843832.1. Closed in the default model.
Subsystem: 2-deoxy-alpha-D-ribose 1-phosphate degradation

- coenzyme A + NAD+ + Acetaldehyde => acetyl-CoA + NADH + H+ in the cytoplasm. acylating aldehyde dehydrogenase;acetaldehyde dehydrogenase;acetaldehyde dehydrogenase (acetylating);acetaldehyde dehydrogenase (acylating) (EC 1.2.1.10), encoded by KAI7843832.1. Closed in the default model.
Subsystem: 2-hydroxypenta-2,4-dienoate degradation

- coenzyme A + NAD+ + Acetaldehyde => acetyl-CoA + NADH + H+ in the cytoplasm. acylating aldehyde dehydrogenase;acetaldehyde dehydrogenase;acetaldehyde dehydrogenase (acetylating);acetaldehyde dehydrogenase (acylating) (EC 1.2.1.10), encoded by KAI7843832.1. Closed in the default model.
Subsystem: L-threonine degradation IV

- coenzyme A + NAD+ + Acetaldehyde => acetyl-CoA + NADH + H+ in the cytoplasm. acylating aldehyde dehydrogenase;acetaldehyde dehydrogenase;acetaldehyde dehydrogenase (acetylating);acetaldehyde dehydrogenase (acylating) (EC 1.2.1.10), encoded by KAI7843832.1. Closed in the default model.
Subsystem: acetylene degradation (anaerobic)

- coenzyme A + NAD+ + Acetaldehyde => acetyl-CoA + NADH + H+ in the cytoplasm. acylating aldehyde dehydrogenase;acetaldehyde dehydrogenase;acetaldehyde dehydrogenase (acetylating);acetaldehyde dehydrogenase (acylating) (EC 1.2.1.10), encoded by KAI7843832.1. Closed in the default model.
Subsystem: ethanol degradation I

- coenzyme A + NAD+ + Acetaldehyde => acetyl-CoA + NADH + H+ in the cytoplasm. acylating aldehyde dehydrogenase;acetaldehyde dehydrogenase;acetaldehyde dehydrogenase (acetylating);acetaldehyde dehydrogenase (acylating) (EC 1.2.1.10), encoded by KAI7843832.1. Closed in the default model.
Subsystem: ethanolamine utilization

- coenzyme A + NAD+ + Acetaldehyde => acetyl-CoA + NADH + H+ in the cytoplasm. acylating aldehyde dehydrogenase;acetaldehyde dehydrogenase;acetaldehyde dehydrogenase (acetylating);acetaldehyde dehydrogenase (acylating) (EC 1.2.1.10), encoded by KAI7843832.1. Closed in the default model.
Subsystem: sulfoacetaldehyde degradation IV

- coenzyme A + NAD+ + Acetaldehyde => acetyl-CoA + NADH + H+ in the cytoplasm. acylating aldehyde dehydrogenase;acetaldehyde dehydrogenase;acetaldehyde dehydrogenase (acetylating);acetaldehyde dehydrogenase (acylating) (EC 1.2.1.10), encoded by KAI7843832.1. Closed in the default model.
Subsystem: triethylamine degradation

- L-methylmalonyl-CoA => succinyl-CoA in the mitochondrion. methylmalonyl-CoA mutase (EC 5.4.99.2), encoded by KAI7837599.1. Closed in the default model.
Subsystem: conversion of succinate to propanoate

- ATP + Propionate => diphosphate + Propionyladenylate in the cytoplasm. ATP:propanoate adenylyltransferase, encoded by KAI7841806.1 or KAI7837757.1 or KAI7846128.1 or KAI7836632.1 or KAI7841884.1. Closed in the default model.
- coenzyme A + Propionyladenylate => AMP + Propionyl-CoA in the cytoplasm. Propionyladenylate:CoA propionyltransferase, encoded by KAI7841806.1 or KAI7837757.1 or KAI7846128.1 or KAI7836632.1 or KAI7841884.1. Closed in the default model.
Subsystem: Propanoate metabolism

- ATP + C22458 => ADP + dethiobiotin + Phosphate in the mitochondrion. R12934, encoded by KAI7844856.1. Closed in the default model.
Subsystem: Biotin metabolism

- UTP + H2O + ATP + L-glutamine => phosphate + 2 H+ + ADP + L-glutamate + CTP in the cytoplasm. CTP synthetase;CTP synthase (EC 6.3.4.2), encoded by KAI7835726.1. Closed in the default model.
Subsystem: UTP and CTP dephosphorylation II

- NAD+ + H2O + Betaine aldehyde => NADH + 2 H+ + BET in the cytoplasm. betaine aldehyde dehydrogenase (EC 1.2.1.8), encoded by KAI7837126.1. Closed in the default model.
Subsystem: choline degradation I

- NAD+ + H2O + Betaine aldehyde => NADH + 2 H+ + BET in the cytoplasm. betaine aldehyde dehydrogenase (EC 1.2.1.8), encoded by KAI7837126.1. Closed in the default model.
Subsystem: choline degradation IV

- NAD+ + H2O + Betaine aldehyde => NADH + 2 H+ + BET in the cytoplasm. betaine aldehyde dehydrogenase (EC 1.2.1.8), encoded by KAI7837126.1. Closed in the default model.
Subsystem: glycine betaine biosynthesis I (Gram-negative bacteria)

- NAD+ + H2O + Betaine aldehyde => NADH + 2 H+ + BET in the cytoplasm. betaine aldehyde dehydrogenase (EC 1.2.1.8), encoded by KAI7837126.1. Closed in the default model.
Subsystem: glycine betaine biosynthesis II (Gram-positive bacteria)

- NAD+ + H2O + Betaine aldehyde => NADH + 2 H+ + BET in the cytoplasm. betaine aldehyde dehydrogenase (EC 1.2.1.8), encoded by KAI7837126.1. Closed in the default model.
Subsystem: glycine betaine biosynthesis III (plants)

- L-glutamate + acetyl-CoA => H+ + coenzyme A + N-Acetyl-L-glutamate in the mitochondrion. acetylglutamate synthase;N-acetylglutamate synthase;L-glutamate N-acetyltransferase, encoded by KAI7838805.1. Closed in the default model.
- L-glutamate + acetyl-CoA => H+ + coenzyme A + N-acetyl-L-glutamate in the thylakoidPlastid. acetylglutamate synthase;N-acetylglutamate synthase;L-glutamate N-acetyltransferase_thylakoidPlastid, encoded by KAI7840233.1. Closed in the default model.
Subsystem: L-ornithine biosynthesis I

- coenzyme A + NAD+ + pyruvate => acetyl-CoA + CO2 + NADH in the cytoplasm. pyruvate dehydrogenase (EC 1.2.1.104), encoded by KAI7839906.1 and KAI7839908.1 and KAI7841585.1 and KAI7843060.1 and KAI7844732.1 and KAI7846180.1. Closed in the default model.
Subsystem: pyruvate fermentation to acetate II

- coenzyme A + NAD+ + pyruvate => acetyl-CoA + CO2 + NADH in the cytoplasm. pyruvate dehydrogenase (EC 1.2.1.104), encoded by KAI7839906.1 and KAI7839908.1 and KAI7841585.1 and KAI7843060.1 and KAI7844732.1 and KAI7846180.1. Closed in the default model.
Subsystem: superpathway of glycolysis, pyruvate dehydrogenase, TCA, and glyoxylate bypass

- L-serine => D-serine in the cytoplasm. serine racemase (EC 5.1.1.10, 5.1.1.18), encoded by KAI7842202.1. Closed in the default model.
Subsystem: D-serine metabolism

- L-serine => D-serine in the cytoplasm. serine racemase (EC 5.1.1.10, 5.1.1.18), encoded by KAI7842202.1. Closed in the default model.
Subsystem: vancomycin resistance II

- D-glucopyranose-6-phosphate => 6-O-phosphonato-beta-D-fructofuranose in the cytoplasm. glucose-6-phosphate isomerase;phosphoglucose isomerase;phosphohexose isomerase;glucose 6-phosphate isomerase;Glucose-6-phosphate isomerase (EC 5.3.1.9), encoded by KAI7835527.1 and KAI7837397.1. Closed in the default model.
Subsystem: D-sorbitol biosynthesis I

- D-glucopyranose-6-phosphate => 6-O-phosphonato-beta-D-fructofuranose in the cytoplasm. glucose-6-phosphate isomerase;phosphoglucose isomerase;phosphohexose isomerase;glucose 6-phosphate isomerase;Glucose-6-phosphate isomerase (EC 5.3.1.9), encoded by KAI7835527.1 and KAI7837397.1. Closed in the default model.
Subsystem: sucrose biosynthesis III

- D-glucopyranose-6-phosphate => 6-O-phosphonato-beta-D-fructofuranose in the cytoplasm. glucose-6-phosphate isomerase;phosphoglucose isomerase;phosphohexose isomerase;glucose 6-phosphate isomerase;Glucose-6-phosphate isomerase (EC 5.3.1.9), encoded by KAI7835527.1 and KAI7837397.1. Closed in the default model.
Subsystem: sucrose degradation III (sucrose invertase)

- 2-oxoglutarate + (S)-2-Aminobutanoate => L-glutamate + 2-oxobutanoate in the mitochondrion. (S)-2-aminobutanoate aminotransferase, encoded by KAI7837354.1 and KAI7841522.1. Closed in the default model.
Subsystem: ophthalmate biosynthesis